Pentose and glucuronate interconversion in Microvirga lupini

Class: Carbohydrate metabolism. Proteins placed by automatic annotation (unreviewed entries).

Member: glucuronate isomerase (EC 5.3.1.12). Genes: uxaC (FHR70_002813, A0A7W4YY82)
  D-glucuronate = D-fructuronate [RHEA:13049]
  aldehydo-D-galacturonate = keto-D-tagaturonate [RHEA:27702]
Member: mannonate dehydratase (EC 4.2.1.8). Genes: uxuA (FHR70_002811, A0A7W4YX76)
  D-mannonate = 2-dehydro-3-deoxy-D-gluconate + H2O [RHEA:20097]
